Organism: Malus domestica
Source: MapMan bin assignment (PLAZA 5.0)

Genes assigned to this bin (1):
- MD06G1081000

MapMan bin: Redox homeostasis > glutathione-based redox regulation > glutathione S-transferase activities > class theta glutathione S-transferase
Identifier: 10.3.3.2
Parent bin: Redox homeostasis > glutathione-based redox regulation > glutathione S-transferase activities
